Pathway: Flagellar assembly - Mycobacterium burgundiense
KEGG pathway mbug02040
Organism: Mycobacterium burgundiense (Prokaryotes > Bacteria > Actinomycetota > Mycolicibacterium)
Derived from the reference map by orthology, which does not show that the pathway is active here.
Only part of this genome's gene assignments is listed here.
Class: Cellular Processes > Cell motility

Genes:
  MU0053_000206: ABC transporter permease subunit [K02424]
